Cell wall organisation > hemicellulose > xylan > biosynthesis > xylosyltransferase activities > xylosyltransferase (IRX9)
Oryza sativa Kitaake, MapMan bin assignment (PLAZA 5.0)

Identifier: 21.2.2.1.3.1
Parent bin: Cell wall organisation > hemicellulose > xylan > biosynthesis > xylosyltransferase activities

Genes assigned to this bin (8):
- OsKitaake01g277200
- OsKitaake04g001000
- OsKitaake01g040300
- OsKitaake10g050400
- OsKitaake07g284900
- OsKitaake05g260400
- OsKitaake05g017900
- OsKitaake03g137700
